Pathway: Folate transport and metabolism - Candidatus Kinetoplastidibacterium kentomonadis
KEGG pathway kso04981
Organism: Candidatus Kinetoplastidibacterium kentomonadis (Prokaryotes > Bacteria > Betaproteobacteria > Kinetoplastidibacterium)
Projected from a reference pathway through KEGG orthologs, so not all of it need apply to this organism.
Class: Organismal Systems > Digestive system

Genes:
folA (CKSOR_00090): Dihydrofolate reductase [K00287; EC 1.5.1.3]
thyA (CKSOR_00091): Thymidylate synthase ThyA [K00560; EC 2.1.1.45]
glyA1 (CKSOR_00584): Serine hydroxymethyltransferase 1 [K00600; EC 2.1.2.1]
ygfA (CKSOR_00646): 5-formyltetrahydrofolate cyclo-ligase [K01934; EC 6.3.3.2]
